Porphyrin and chlorophyll metabolism in Christensenellaceae bacterium Phil1 & [Clostridium] sp. CAG:226 (metagenomic species pangenome msp_0173)
Subsystem of Gut microbiome atlas model msp_0173, a genome-scale metabolic model of Christensenellaceae bacterium Phil1 & [Clostridium] sp. CAG:226 (metagenomic species pangenome msp_0173). It holds 29 reactions.
The model file names no subsystems; reactions are grouped by the subsystem or pathway that their identifiers have in BiGG, VMH, KEGG or MetaCyc, so a group may be only a fragment of its pathway.

reaction | equation | compartment | EC | gene rule | PMID
5-Aminolevulinate hydro-lyase(adding 5-aminolevulinate and | 2 5-Aminolevulinate → 2 H2O + H+ + Porphobilinogen | cytosol | 4.2.1.24 | - | -
Porphobilinogen ammonia-lyase (polymerizing) | H2O + 4 Porphobilinogen → 4 NH3 + Hydroxymethylbilane | cytosol | 2.5.1.61, 4.3.1.8 | - | -
Hydroxymethylbilane hydro-lyase(cyclizing) | Hydroxymethylbilane ⇌ H2O + UroporphyrinogenIII | cytosol | 4.2.1.75 | - | -
S-Adenosyl-L-methionine:uroporphyrin-III C-methyltransferase | 2 S-Adenosyl-L-methionine + UroporphyrinogenIII ⇌ 2 S-Adenosyl-homocysteine + 2 H+ + Precorrin 2 | cytosol | 2.1.1.107 | - | -
S-adenosyl-L-methionine:magnesium-protoporphyrin-IX | S-Adenosyl-L-methionine + Mg-protoporphyrin IX ⇌ S-Adenosyl-homocysteine + Mg-Protoporphyrin IX 13-monomethyl ester | cytosol | 2.1.1.11 | - | -
S-Adenosyl-L-methionine:1-precorrin-6Y C5,15-methyltransferase | 2 S-Adenosyl-L-methionine + Precorrin 6B ⇌ CO2 + 2 S-Adenosyl-homocysteine + 2 H+ + Precorrin 8 | cytosol | 2.1.1.132 | - | -
rxn07587 | S-Adenosyl-homocysteine + H+ + Cobalt-precorrin 6 → S-Adenosyl-L-methionine + Cobalt-precorrin 5B | cytosol | 2.1.1.195 | - | -
coproporphyrinogen-III:S-adenosyl-L-methionine | 2 S-Adenosyl-L-methionine + CoproporphyrinogenIII ⇌ 2 CO2 + 2 L-Methionine + ProtoporphyrinogenIX + 2 5'-Deoxyadenosine | cytosol | 1.3.99.22 | - | -
(S)-4-Amino-5-oxopentanoate 4,5-aminomutase | 5-Aminolevulinate ⇌ L-Glutamate1-semialdehyde | cytosol | 5.4.3.8 | - | -
L-glutamate-semialdehyde: NADP+ | NADPH + H+ + L-Glutamyl-tRNA-Glu ⇌ NADP + L-Glutamate1-semialdehyde + tRNA-Glu | cytosol | 1.2.1.70 | - | -
L-Glutamate:tRNA(Glu) ligase (AMP-forming) | ATP + L-Glutamate + H+ + tRNA-Glu → PPi + AMP + L-Glutamyl-tRNA-Glu | cytosol | 6.1.1.17, 6.1.1.24 | - | -
S-Adenosyl-L-methionine:uroporphyrin-III C-methyltransferase | 2 H+ + Siroheme → Sirohydrochlorin + Fe2+ | cytosol | 4.99.1.4 | - | -
S-Adenosyl-L-methionine:uroporphyrin-III C-methyltransferase | NADH + H+ + Sirohydrochlorin → NAD + Precorrin 2 | cytosol | 1.3.1.76, 2.1.1.107 | - | -
Fe(II):oxygen oxidoreductase | O2 + 4 H+ + 4 Fe2+ → 2 H2O + 4 fe3 | cytosol | 1.16.3.1 | - | -
Protoporphyrin ferro-lyase | Protoporphyrin + Fe2+ → Heme + 2 H+ | cytosol | 4.99.1.1 | - | -
Nicotinate-nucleotide:dimethylbenzimidazole | Nicotinate ribonucleotide + Dimethylbenzimidazole ⇌ H+ + Niacin + alpha-Ribazole 5'-phosphate | cytosol | 2.4.2.21 | - | -
alpha-ribazole 5-phosphate phosphatase | H2O + alpha-Ribazole 5'-phosphate → Phosphate + H+ + alpha-Ribazole | cytosol | 3.1.3.73 | - | -
Adenosylcobalamin 5'-phosphate synthase | alpha-Ribazole + Adenosylcobinamide-GDP ⇌ GMP + Calomide | cytosol | 2.7.8.26 | - | -
cob(I)alamin adenosyltransferase | ATP + Cbl ⇌ Calomide + Triphosphate | cytosol | 2.5.1.17 | - | -
ATP:cob(I)yrinic acid-a,c-diamide Cobeta-adenosyltransferase | Triphosphate + Adenosyl cobyrinate diamide → ATP + Cob(I)yrinate diamide | cytosol | 2.5.1.17 | - | -
ATP:cobinamide Cobeta-adenosyltransferase | Triphosphate + Adenosyl cobinamide → ATP + Cobinamide | cytosol | 2.5.1.17 | - | -
precorrin-6Y:NADP+ oxidoreductase | NADP + Precorrin 6B ⇌ NADPH + H+ + Precorrin 6A | cytosol | 1.3.1.54 | - | -
Adenosyl cobinamide kinase | ADP + H+ + Adenosyl cobinamide phosphate → ATP + Adenosyl cobinamide | cytosol | 2.7.1.156 | - | -
Adenosyl cobinamide phosphate guanyltransferase | GTP + H+ + Adenosyl cobinamide phosphate ⇌ PPi + Adenosylcobinamide-GDP | cytosol | 2.7.7.62 | - | -
precorrin-6A reductase | NADPH + H+ + Cobalt-precorrin 6 ⇌ NADP + Cobalt-precorrin 6B | cytosol | 1.3.1.54 | - | -
L-threonine-O-3-phosphate carboxy-lyase | H+ + L-Threonine phosphate → CO2 + (R)-1-Aminopropan-2-yl phosphate | cytosol | 4.1.1.81 | - | -
rxn04413 | GDP + H+ + Adenosyl cobinamide phosphate → GTP + Adenosyl cobinamide | cytosol | 2.7.1.156 | - | -
rxn06887 | 2 H2O + 2 ATP + 2 L-Glutamine + Hydrogenobyrinate ⇌ 2 ADP + 2 Phosphate + 2 L-Glutamate + 2 H+ + Hydrogenobyrinate diamide | cytosol | 6.3.5.9 | - | -
rxn06979 | 2 H2O + 2 ATP + 2 L-Glutamine + Cobyrinate ⇌ 2 ADP + 2 Phosphate + 2 L-Glutamate + 2 H+ + Cob(II)yrinate diamide | cytosol | 6.3.1.- | - | -